Organism: Limnohabitans planktonicus II-D5. Proteins placed by automatic annotation (unreviewed entries).

Other members. Genes: cobD (H663_006375, A0A2T7UG78), cobQ (H663_005125, A0A2T7UGV7)

Pathway: adenosylcobalamin biosynthesis (cofactor biosynthesis) in Limnohabitans planktonicus II-D5.
